# RNA processing > mRNA silencing > miRNA pathway > DCL1-HYL1 miRNA biogenesis complex > endoribonuclease component DCL1

Organism: Anthoceros agrestis
Source: MapMan bin assignment (PLAZA 5.0)

Genes assigned to this bin (1):
- AagrBONN_evm.TU.Sc2ySwM_344.1176

Identifier: 16.9.2.1.1
Parent bin: RNA processing > mRNA silencing > miRNA pathway > DCL1-HYL1 miRNA biogenesis complex
